Cell wall organisation > cell wall proteins > expansin activities > alpha-like-class expansin
Cenchrus purpureus, MapMan bin assignment (PLAZA 5.0)

Identifier: 21.4.2.2
Parent bin: Cell wall organisation > cell wall proteins > expansin activities

Genes assigned to this bin (2):
- GWHGAORA048628
- GWHGAORA054303
